Protein biosynthesis > organelle machinery > translation termination > peptide chain release factor (PrfA)
Solanum lycopersicum, MapMan bin assignment (MapMan store resource 539)

Identifier: 17.6.5.1
Parent bin: Protein biosynthesis > organelle machinery > translation termination

Genes assigned to this bin (2):
- LOC101244063 (peptide chain release factor 1-like, mitochondrial)
- LOC101256123 (peptide chain release factor APG3, chloroplastic)
